Organism: Trifolium pratense
Source: MapMan bin assignment (PLAZA 5.0)

Genes assigned to this bin (1):
- TPR.G14330

MapMan bin: DNA damage response > mismatch repair (MMR) > MSH2-x mismatch repair heterodimer components > component MSH3
Identifier: 14.7.1.2
Parent bin: DNA damage response > mismatch repair (MMR) > MSH2-x mismatch repair heterodimer components
